MapMan bin: Protein biosynthesis > organelle machinery > plastidial ribosome > large ribosomal subunit proteome > component psRPL1
Species: Aquilegia oxysepala
Database: MapMan bin assignment (PLAZA 5.0)
Identifier: 17.7.2.1.1
Parent bin: Protein biosynthesis > organelle machinery > plastidial ribosome > large ribosomal subunit proteome

Genes assigned to this bin (1):
- Aqoxy1G00328
